# Cell cycle organisation > cytokinesis > cell-plate formation > phragmoplastin-interacting factor (PHIP1)

Organism: Durio zibethinus
Source: MapMan bin assignment (PLAZA 5.0)

Genes assigned to this bin (1):
- Duzib114G0287

Identifier: 13.4.2.7
Parent bin: Cell cycle organisation > cytokinesis > cell-plate formation
